Purine and Pyrimidine Biosynthesis in Bacillus chagannorensis DSM 18086
Subsystem of EMBL GEMs Bacillus chagannorensis DSM 18086, a genome-scale metabolic model of Bacillus chagannorensis DSM 18086. It holds 19 reactions and 20 genes.
The model file names no subsystems; reactions are grouped by the subsystem or pathway that their identifiers have in BiGG, VMH, KEGG or MetaCyc, so a group may be only a fragment of its pathway.

1. Adenylosuccinate synthase (ADSS), EC 6.3.4.4
   L-Aspartate + GTP + IMP => N6-(1,2-Dicarboxyethyl)-AMP + GDP + 2 H+ + Phosphate  (cytosol)
   Genes: WP_026697143.1

2. Adenylsuccinate lyase (ADSL1r), EC 4.3.2.2
   N6-(1,2-Dicarboxyethyl)-AMP <=> AMP + Fumarate  (cytosol)
   Genes: WP_026697826.1

3. Adenylosuccinate lyase (ADSL2r), EC 4.3.2.2
   (S)-2-[5-Amino-1-(5-phospho-D-ribosyl)imidazole-4-carboxamido]succinate <=> 5-Amino-1-(5-Phospho-D-ribosyl)imidazole-4-carboxamide + Fumarate  (cytosol)
   Genes: WP_026697826.1

4. Phosphoribosylaminoimidazolecarboxamide formyltransferase (AICART), EC 2.1.2.3
   10-Formyltetrahydrofolate + 5-Amino-1-(5-Phospho-D-ribosyl)imidazole-4-carboxamide <=> 5-Formamido-1-(5-phospho-D-ribosyl)imidazole-4-carboxamide + 5,6,7,8-Tetrahydrofolate  (cytosol)
   Genes: WP_026697818.1

5. Phosphoribosylglycinamide formyltransferase (GARFT), EC 2.1.2.2
   10-Formyltetrahydrofolate + N1-(5-Phospho-D-ribosyl)glycinamide <=> N2-Formyl-N1-(5-phospho-D-ribosyl)glycinamide + H+ + 5,6,7,8-Tetrahydrofolate  (cytosol)
   Genes: WP_026697819.1

6. Phosphoribosylaminoimidazole carboxylase (AIRC2), EC 6.3.4.18
   5-amino-1-(5-phospho-D-ribosyl)imidazole + ATP + Bicarbonate => 5-phosphoribosyl-5-carboxyaminoimidazole + ADP + H+ + Phosphate  (cytosol)
   Genes: WP_035211604.1

7. Phosphoribosylaminoimidazole carboxylase (mutase rxn) (AIRC3), EC 5.4.99.18
   5-amino-1-(5-phospho-D-ribosyl)imidazole-4-carboxylate <=> 5-phosphoribosyl-5-carboxyaminoimidazole  (cytosol)
   Genes: WP_035211604.1

8. Aspartate carbamoyltransferase (ASPCT), EC 2.1.3.2
   L-Aspartate + Carbamoyl phosphate => N-Carbamoyl-L-aspartate + H+ + Phosphate  (cytosol)
   Genes: WP_026696192.1

9. Dihydroorotase (DHORTS), EC 3.5.2.3
   (S)-Dihydroorotate + H2O <=> N-Carbamoyl-L-aspartate + H+  (cytosol)
   Genes: WP_026696193.1 or WP_026697334.1

10. CTP synthase (glutamine) (CTPS2), EC 6.3.4.2
   ATP + L-Glutamine + H2O + UTP => ADP + CTP + L-Glutamate + 2 H+ + Phosphate  (cytosol)
   Genes: WP_026698829.1

11. Dihydoorotic acid dehydrogenase  irreversible (DHORDi), EC 1.3.99.11
   (S)-Dihydroorotate + O2 => Hydrogen peroxide + Orotate  (cytosol)
   Genes: WP_026696196.1 and WP_026696197.1

12. Orotate phosphoribosyltransferase (ORPT), EC 2.4.2.10
   Orotidine 5'-phosphate + Diphosphate <=> Orotate + 5-Phospho-alpha-D-ribose 1-diphosphate  (cytosol)
   Genes: WP_026696199.1

13. Glutamine phosphoribosyldiphosphate amidotransferase (GLUPRT), EC 2.4.2.14
   L-Glutamine + H2O + 5-Phospho-alpha-D-ribose 1-diphosphate => L-Glutamate + Diphosphate + 5-Phospho-beta-D-ribosylamine  (cytosol)
   Genes: WP_026697821.1

14. Phosphoribosylglycinamide synthase (PRAGSr), EC 6.3.4.13
   ATP + Glycine + 5-Phospho-beta-D-ribosylamine <=> ADP + N1-(5-Phospho-D-ribosyl)glycinamide + H+ + Phosphate  (cytosol)
   Genes: WP_026697817.1

15. IMP dehydrogenase (IMPD), EC 1.1.1.205
   H2O + IMP + NAD+ => H+ + NADH + Xanthosine 5'-phosphate  (cytosol)
   Genes: WP_026698540.1 or WP_035211876.1

16. GMP synthase (GMPS2), EC 6.3.5.2
   ATP + L-Glutamine + H2O + Xanthosine 5'-phosphate => AMP + L-Glutamate + GMP + 2 H+ + Diphosphate  (cytosol)
   Genes: WP_026697833.1

17. Guanylate kinase  GMPdATP (GK2), EC 2.7.4.8
   DATP + GMP <=> DADP + GDP  (cytosol)
   Genes: WP_026696208.1

18. Orotidine-5'-phosphate decarboxylase (OMPDC), EC 4.1.1.23
   H+ + Orotidine 5'-phosphate => CO2 + UMP  (cytosol)
   Genes: WP_026696198.1

19. Phosphoribosylaminoimidazolesuccinocarboxamide synthase (PRASCSi), EC 6.3.2.6
   5-amino-1-(5-phospho-D-ribosyl)imidazole-4-carboxylate + L-Aspartate + ATP => (S)-2-[5-Amino-1-(5-phospho-D-ribosyl)imidazole-4-carboxamido]succinate + ADP + H+ + Phosphate  (cytosol)
   Genes: WP_035211777.1

Genes: WP_026697826.1, WP_026697143.1, WP_026697818.1, WP_035211604.1, WP_026696192.1, WP_026698829.1, WP_026696196.1, WP_026696197.1, WP_026696193.1, WP_026697334.1, WP_026697819.1, WP_026696208.1, WP_026697821.1, WP_026697833.1, WP_026698540.1, WP_035211876.1, WP_026696198.1, WP_026696199.1, WP_026697817.1, WP_035211777.1